Target: GJD3
Organism: Homo sapiens
Evidence: text mining, prediction, high-throughput screens or automatic expansion of pathway diagrams; not curated as such by hand
Identifier: Q8N144
Protein name: Gap junction delta-3 protein

Text-mined or predicted regulation:
Transcription factors without a cited paper, each regulates transcription of GJD3: CTCF, EGR1, ETS1, TFAP2C [PAZAR, DoRothEA confidence D]; RAD21 [ENCODE-proximal]

Intercellular roles and location: gap junction, plasma membrane, receptor, transmembrane